One subsystem of EMBL GEMs Leifsonia xyli subsp cynodontis DSM 46306, a genome-scale metabolic model of Leifsonia xyli subsp cynodontis DSM 46306: 3 reactions and 3 genes.
The model file names no subsystems; reactions are grouped by the subsystem or pathway that their identifiers have in BiGG, VMH, KEGG or MetaCyc, so a group may be only a fragment of its pathway.

reaction | equation | compartment | EC | gene rule | PMID
Carbamate kinase | ATP + CO2 + Ammonium <-> ADP + Carbamoyl phosphate + 2 H+ | cytosol | 2.7.2.2 | WP_021754529.1 | -
GLYCL 2 | CO2 + 5,10-Methylenetetrahydrofolate + Nicotinamide adenine dinucleotide - reduced + Ammonium -> Glycine + Nicotinamide adenine dinucleotide + 5,6,7,8-Tetrahydrofolate | cytosol | 2.1.2.10 | WP_021755403.1 | -
Carboxylic acid dissociation | CO2 + H2O <-> Carbonic acid | cytosol | - | WP_021755431.1 | -

Subsystem: Nitrogen metabolism